# Thiamine metabolism - Trypanosoma cruzi
KEGG pathway tcr00730
Organism: Trypanosoma cruzi (Eukaryotes > Protists > Euglenozoa > Kinetoplasts)
Projected from a reference pathway through KEGG orthologs, so not all of it need apply to this organism.
Class: Metabolism > Metabolism of cofactors and vitamins

Reactions
  Thiamin diphosphate => Thiamin triphosphate. Thiamin diphosphate + ADP <=> Thiamin triphosphate + AMP (R11319, EC 2.7.4.3). Catalysed by adenylate kinase: 503479.30, 506195.80, 506195.90, 506855.180, 507883.80, 509733.180, 510243.50, 510575.180.
  [Enzyme]-cysteine + L-Cysteine => [Enzyme]-S-sulfanylcysteine. [Enzyme]-cysteine + L-Cysteine <=> [Enzyme]-S-sulfanylcysteine + L-Alanine (R07460, EC 2.8.1.7). Catalysed by cysteine desulfurase: 506629.70, 509831.10.
